MapMan bin: Secondary metabolism > phenolics > flavonoid biosynthesis > anthocyanidins > dihydroflavonol 4-reductase
Species: Elaeis guineensis
Database: MapMan bin assignment (PLAZA 5.0)
Identifier: 9.2.2.10.1
Parent bin: Secondary metabolism > phenolics > flavonoid biosynthesis > anthocyanidins

Genes assigned to this bin (1):
- p5.00_sc00318_p0006
